One subsystem of 16bestgem Fucus serratus MALE, a genome-scale metabolic model of Fucus serratus: 3 reactions and 66 genes.

reaction | equation | compartment | EC | gene rule | PMID
NADH dehydrogenase (ubiquinone-8 ) | NADH [cytosol] + a ubiquinone [cytosol] + 5 H+ [cytosol] <=> 4 H+ [extracellular] + NAD+ [cytosol] + a ubiquinol [cytosol] | several | - | (F_serratus_M_contig4289_13150_1 and F_serratus_M_contig921_20626_1) or (F_serratus_M_contig396_12303_1) or (F_serratus_M_contig437_13375_1) or (F_serratus_M_contig97_21028_1) or (F_serratus_M_contig350_11238_1) or (F_serratus_M_contig2328_7318_1) or (F_serratus_M_contig3867_12113_1 and F_serratus_M_contig3553_11395_1) or (F_serratus_M_contig71_18304_1) or (F_serratus_M_contig15_3426_1) or (F_serratus_M_contig409_12631_1) or (F_serratus_M_contig1270_2018_1) or (F_serratus_M_contig103_340_1) or (F_serratus_M_contig54_15529_1) or (F_serratus_M_contig2252_7051_1 and F_serratus_M_contig1385_2779_1 and F_serratus_M_contig6289_17133_1) or (F_serratus_M_contig1249_1885_1 and F_serratus_M_contig722_18467_1) or (F_serratus_M_contig407_12590_1) or (F_serratus_M_contig1_35_1) or (F_serratus_M_contig1387_2789_1) or (F_serratus_M_contig631_17171_1) or (F_serratus_M_contig102_270_1) or (F_serratus_M_contig68_17824_1) or (F_serratus_M_contig229_7159_1) or (F_serratus_M_contig903_20454_1 and F_serratus_M_contig1632_4209_1) or (F_serratus_M_contig12_1558_1) or (F_serratus_M_contig334_10701_1 and F_serratus_M_contig2980_9632_1) or (F_serratus_M_contig545_15619_1) or (F_serratus_M_contig921_20626_1) or (F_serratus_M_contig1530_3663_1 and F_serratus_M_contig4018_12495_1 and F_serratus_M_contig703_18233_1) or (F_serratus_M_contig275_8835_1) or (F_serratus_M_contig1408_2939_1 and F_serratus_M_contig1_35_1) or (F_serratus_M_contig3358_10740_1 and F_serratus_M_contig2043_6220_1 and F_serratus_M_contig407_12590_1) or (F_serratus_M_contig2043_6219_1 and F_serratus_M_contig102_270_1) or (F_serratus_M_contig180_4957_1) or (F_serratus_M_contig2980_9632_1) or (F_serratus_M_contig1408_2939_1) or (F_serratus_M_contig1966_5746_1) or (F_serratus_M_contig1219_1699_1 and F_serratus_M_contig3748_11855_1 and F_serratus_M_contig3371_10804_1 and F_serratus_M_contig892_20293_1 and F_serratus_M_contig1343_2551_1) or (F_serratus_M_contig737_18615_1) or (F_serratus_M_contig4018_12495_1) or (F_serratus_M_contig277_8887_1) or (F_serratus_M_contig703_18233_1) or (F_serratus_M_contig334_10701_1) or (F_serratus_M_contig1385_2779_1 and F_serratus_M_contig6289_17133_1) or (F_serratus_M_contig2043_6219_1) or (F_serratus_M_contig1530_3663_1) or (F_serratus_M_contig2252_7051_1) or (F_serratus_M_contig3358_10740_1) or (F_serratus_M_contig2_5929_1) or (F_serratus_M_contig3358_10740_1 and F_serratus_M_contig2043_6220_1) or (F_serratus_M_contig1331_2479_1) or (F_serratus_M_contig396_12302_1) | -
cyanide-insensitive oxidase | dioxygen + 2 a ubiquinol => 2 a ubiquinone + 2 H2O | cytosol | - | (F_serratus_M_contig518_15168_1) or (F_serratus_M_contig1235_1779_1) | -
succinate dehydrogenase (irreversible) | a ubiquinone + succinate => a ubiquinol + fumarate | cytosol | - | (F_serratus_M_contig1710_4568_1) or (F_serratus_M_contig1260_1969_1 and F_serratus_M_contig3611_11542_1) or (F_serratus_M_contig3755_11867_1) or (F_serratus_M_contig1212_1678_1) or (F_serratus_M_contig1260_1969_1) or (F_serratus_M_contig116_1304_1 and F_serratus_M_contig1212_1678_1) or (F_serratus_M_contig3611_11543_1) or (F_serratus_M_contig116_1304_1) or (F_serratus_M_contig4771_14302_1 and F_serratus_M_contig692_18013_1 and F_serratus_M_contig333_10689_1) or (F_serratus_M_contig550_15727_1) | -

Subsystem: aerobic respiration III (alternative oxidase pathway)